A KEGG organism pathway
Organism: Mytilus californianus (California mussel) (Eukaryotes > Animals > other Protostomes > Mollusks)
The steps and any description are KEGG's general ones. This genome's genes are matched to them by orthology.

Reaction sequence 1 (genes listed for only part of it)
1) UDP-glucose <=> UDP-glucuronate. UDP-glucose + H2O + 2 NAD+ <=> UDP-glucuronate + 2 NADH + 2 H+ (R00286, EC 1.1.1.22). Catalysed by UDPglucose 6-dehydrogenase: 127716409.
2) UDP-glucuronate <=> beta-D-Glucuronoside. Reaction R01383. No gene is listed for this step.
3) beta-D-Glucuronoside => D-Glucuronate. H2O + beta-D-Glucuronoside <=> D-Glucuronate + Alcohol (R01478, EC 3.2.1.31). Catalysed by beta-glucuronidase: 127711058, 127712220.
4) D-Glucuronate <=> L-Gulonate. Reaction R01481. No gene is listed for this step.
5) L-Gulonate <=> 3-Dehydro-L-gulonate. L-Gulonate + NAD+ <=> 3-Dehydro-L-gulonate + NADH + H+ (R02640, EC 1.1.1.45). Catalysed by L-gulonate 3-dehydrogenase: 127725915, 127725999.
6) 3-Dehydro-L-gulonate <=> L-Xylulose. 3-Dehydro-L-gulonate <=> L-Xylulose + CO2 (R01905, EC 4.1.1.34). Catalysed by dehydro-L-gulonate decarboxylase: 127711111.
7) L-Xylulose <=> Xylitol. Xylitol + NADP+ <=> L-Xylulose + NADPH + H+ (R01904, EC 1.1.1.10). Catalysed by L-xylulose reductase: 127708316, 127708726, 127708788, 127709818, 127721670, 127721680.
8) Xylitol <=> D-Xylulose. Xylitol + NAD+ <=> D-Xylulose + NADH + H+ (R01896, EC 1.1.1.14). Catalysed by L-iditol 2-dehydrogenase: 127702852, 127724172, 127735230.
9) D-Xylulose <=> D-Xylulose 5-phosphate. ATP + D-Xylulose <=> ADP + D-Xylulose 5-phosphate (R01639, EC 2.7.1.17). Catalysed by xylulokinase: 127734189.

Further reactions
* D-Glucose 1-phosphate => UDP-glucose. UTP + D-Glucose 1-phosphate <=> Diphosphate + UDP-glucose (R00289, EC 2.7.7.9). Catalysed by UTP--glucose-1-phosphate uridylyltransferase: 127698661.
* Xylitol <=> D-Xylose. Xylitol + NADP+ <=> D-Xylose + NADPH + H+ (R01431, EC 1.1.1.21). Catalysed by aldehyde reductase: 127699062, 127705877, 127705879, 127726816.
* D-Xylose => D-Xylonolactone. D-Xylose + NADP+ <=> D-Xylonolactone + NADPH + H+ (R01430, EC 1.1.1.179). Catalysed by dihydrodiol dehydrogenase / D-xylose 1-dehydrogenase (NADP): 127723915, 127731928, 127735692.
* D-Xylose <=> D-Xylulose (R01432, EC 5.3.1.5). Catalysed by xylose isomerase: 127732184.
* D-Ribulose 5-phosphate <=> D-Xylulose 5-phosphate (R01529, EC 5.1.3.1). Catalysed by ribulose-phosphate 3-epimerase: 127708294.
* D-Ribulose <=> D-Ribulose 5-phosphate. ATP + D-Ribulose <=> ADP + D-Ribulose 5-phosphate (R01526, EC 2.7.1.47). Catalysed by D-ribulokinase: 127732908.
* L-Arabitol <=> L-Arabinose. L-Arabitol + NAD+ <=> L-Arabinose + NADH + H+ (R01758, EC 1.1.1.21). Catalysed by aldehyde reductase: 127699062, 127705877, 127705879, 127726816.
* L-Arabitol <=> L-Arabinose. L-Arabitol + NADP+ <=> L-Arabinose + NADPH + H+ (R01759, EC 1.1.1.21). Catalysed by aldehyde reductase: 127699062, 127705877, 127705879, 127726816.
* D-Ribitol 5-phosphate <=> CDP-ribitol. CTP + D-Ribitol 5-phosphate <=> Diphosphate + CDP-ribitol (R02921, EC 2.7.7.40). Catalysed by D-ribitol-5-phosphate cytidylyltransferase: 127729119.

Name of this pathway: Pentose and glucuronate interconversions - Mytilus californianus (California mussel)
KEGG pathway mcaf00040
Class: Metabolism > Carbohydrate metabolism
